Organism: Sorghum bicolor
Source: MapMan bin assignment (PLAZA 5.0)

Genes assigned to this bin (1):
- LOC8077151 (DAR GTPase 3, chloroplastic)

MapMan bin: Protein biosynthesis > organelle machinery > plastidial ribosome > plastidial ribosome-associated proteins > ribosome biogenesis GTPase (RgbA)
Identifier: 17.7.2.3.7
Parent bin: Protein biosynthesis > organelle machinery > plastidial ribosome > plastidial ribosome-associated proteins
